L-valine biosynthesis in Metapseudomonas resinovorans NBRC 106553

Class: Amino-acid biosynthesis. Proteins placed by automatic annotation (unreviewed entries).

Sub-pathway: L-valine from pyruvate
Step 1 of 4: acetolactate synthase (EC 2.2.1.6). Genes: ilvH (PCA10_48630, S6ANM5), ilvB (PCA10_48640, S6B073)
  2 pyruvate + H(+) = (2S)-2-acetolactate + CO2 [RHEA:25249]
Step 2 of 4: ketol-acid reductoisomerase (NADP(+)) (EC 1.1.1.86); ketol-acid reductoisomerase [NAD(P)(+)] (EC 1.1.1.383). Genes: ilvC (PCA10_48610, S6AWA4)
  (2R)-2,3-dihydroxy-3-methylbutanoate + NADP(+) = (2S)-2-acetolactate + NADPH + H(+) [RHEA:22068]
  (2R,3R)-2,3-dihydroxy-3-methylpentanoate + NADP(+) = (S)-2-ethyl-2-hydroxy-3-oxobutanoate + NADPH + H(+) [RHEA:13493]
Step 3 of 4: dihydroxy-acid dehydratase (EC 4.2.1.9). Genes: ilvD (PCA10_02480, S6AEM2)
  (2R,3R)-2,3-dihydroxy-3-methylpentanoate = (S)-3-methyl-2-oxopentanoate + H2O [RHEA:27694]
  (2R)-2,3-dihydroxy-3-methylbutanoate = 3-methyl-2-oxobutanoate + H2O [RHEA:24809]
Step 4 of 4: branched-chain-amino-acid transaminase (EC 2.6.1.42). Genes: ilvE (PCA10_52380, S6APE0)
  L-leucine + 2-oxoglutarate = 4-methyl-2-oxopentanoate + L-glutamate [RHEA:18321]
  L-valine + 2-oxoglutarate = 3-methyl-2-oxobutanoate + L-glutamate [RHEA:24813]
  L-isoleucine + 2-oxoglutarate = (S)-3-methyl-2-oxopentanoate + L-glutamate [RHEA:24801]
